Organism: Rhodococcoides kyotonense. Proteins placed by automatic annotation (unreviewed entries).

Sub-pathway: 5-phospho-alpha-D-ribose 1-diphosphate from D-ribose 5-phosphate (route I)
Step 1 of 1: ribose-phosphate diphosphokinase (EC 2.7.6.1). Genes: prs (A3K89_20890, A0A177YIF7), prs (SAMN05421642_102506, A0A239EQS2)
  D-ribose 5-phosphate + ATP = 5-phospho-alpha-D-ribose 1-diphosphate + AMP + H(+) [RHEA:15609]

Pathway: 5-phospho-alpha-D-ribose 1-diphosphate biosynthesis (metabolic intermediate biosynthesis) in Rhodococcoides kyotonense.
